Glyma.03G179700 targets
Glycine max, PlantRegMap

Method: promoter scan with the factor's binding motif, no further support

Genes with the motif in their promoter (1578):
Glyma.06G029600, Glyma.15G199300, Glyma.05G165800, Glyma.01G136300, Glyma.12G037100, Glyma.17G229700, Glyma.13G182200, Glyma.11G027100, Glyma.08G141100, Glyma.01G197300, Glyma.06G047300, Glyma.04G207200, Glyma.10G165000, Glyma.05G032000, Glyma.19G242300, Glyma.06G063900, Glyma.20G182200, Glyma.12G240100, Glyma.18G067800, Glyma.09G140300, Glyma.02G098400, Glyma.10G241300, Glyma.13G141700, Glyma.20G210800, Glyma.16G005600,
Glyma.01G160600, Glyma.09G092200, Glyma.03G080200, Glyma.08G148100, Glyma.14G011600, Glyma.15G012700, Glyma.07G089200, Glyma.14G205800, Glyma.18G240400, Glyma.05G086400, Glyma.15G160700, Glyma.19G215300, Glyma.02G160000, Glyma.10G044600, Glyma.13G136200, Glyma.15G031600, Glyma.11G234400, Glyma.02G232100, Glyma.10G208500, Glyma.02G095600, Glyma.03G240100, Glyma.19G109500, Glyma.18G182600, Glyma.08G211500, Glyma.08G302900,
Glyma.13G085700, Glyma.04G192300, Glyma.06G182600, Glyma.10G081600, Glyma.18G000600, Glyma.06G126100, Glyma.14G092700, Glyma.06G244600, Glyma.20G072500, Glyma.10G203100, Glyma.15G003800, Glyma.15G173300, Glyma.14G112700, Glyma.20G019800, Glyma.02G129900, Glyma.14G032200, Glyma.14G216200, Glyma.14G010500, Glyma.18G246300, Glyma.05G041100, Glyma.08G074900, Glyma.16G049300, Glyma.11G211500, Glyma.17G001400, Glyma.11G242600,
Glyma.16G136100, Glyma.16G074500, Glyma.04G065400, Glyma.02G058400, Glyma.18G048300, Glyma.19G111700, Glyma.05G183400, Glyma.01G001300, Glyma.14G049400, Glyma.03G257600, Glyma.05G056400, Glyma.13G216400, Glyma.06G153600, Glyma.03G156800, Glyma.05G046600, Glyma.05G222800, Glyma.03G226300, Glyma.11G067600, Glyma.06G218000, Glyma.08G210600, Glyma.13G157000, Glyma.18G051300, Glyma.15G033000, Glyma.02G010700, Glyma.01G009900,
Glyma.19G167100, Glyma.11G068300, Glyma.19G035600, Glyma.09G037600, Glyma.06G086900, Glyma.18G243600, Glyma.10G259900, Glyma.18G274500, Glyma.17G262500, Glyma.16G029400, Glyma.15G276700, Glyma.12G042500, Glyma.19G257500, Glyma.07G202400, Glyma.13G280900, Glyma.15G112900, Glyma.08G258900, Glyma.06G137500, Glyma.03G229600, Glyma.13G309200, Glyma.04G087200, Glyma.17G110200, Glyma.03G243900, Glyma.01G086700, Glyma.12G175800,
Glyma.05G166000, Glyma.U008700, Glyma.15G153000, Glyma.19G130700, Glyma.01G225400, Glyma.01G164500, Glyma.02G223100, Glyma.06G270200, Glyma.07G033100, Glyma.19G214600, Glyma.17G012500, Glyma.07G132900, Glyma.09G130400, Glyma.03G044500, Glyma.U003100, Glyma.10G063800, Glyma.20G006100, Glyma.15G276500, Glyma.09G187800, Glyma.08G036000, Glyma.15G160400, Glyma.01G142900, Glyma.10G128900, Glyma.06G100200, Glyma.06G132100,
Glyma.01G155000, Glyma.07G196800, Glyma.18G056300, Glyma.06G069600, Glyma.12G081800, Glyma.11G004600, Glyma.18G011200, Glyma.11G075600, Glyma.14G152200, Glyma.03G157000, Glyma.11G044700, Glyma.06G275100, Glyma.06G284900, Glyma.03G193000, Glyma.05G003200, Glyma.01G211500, Glyma.03G115700, Glyma.12G121000, Glyma.20G081100, Glyma.18G082500, Glyma.08G367300, Glyma.15G270500, Glyma.10G104100, Glyma.07G036200, Glyma.13G181800,
Glyma.05G197700, Glyma.19G006700, Glyma.12G048200, Glyma.06G061500, Glyma.12G092000, Glyma.02G025900, Glyma.03G002000, Glyma.19G230500, Glyma.08G052300, Glyma.19G114700, Glyma.13G340700, Glyma.16G212700, Glyma.18G031400, Glyma.06G088100, Glyma.04G168300, Glyma.04G131700, Glyma.05G008200, Glyma.09G134400, Glyma.04G062800, Glyma.01G048900, Glyma.02G270300, Glyma.19G065300, Glyma.03G178000, Glyma.02G201100, Glyma.19G182100,
Glyma.04G020300, Glyma.18G258500, Glyma.04G039900, Glyma.10G015400, Glyma.12G167800, Glyma.08G234100, Glyma.12G238700, Glyma.17G079200, Glyma.04G193100, Glyma.14G108500, Glyma.18G094700, Glyma.07G159300, Glyma.18G141800, Glyma.12G235900, Glyma.19G165500, Glyma.11G187500, Glyma.12G180600, Glyma.11G083300, Glyma.06G255800, Glyma.19G145500, Glyma.10G004900, Glyma.13G335600, Glyma.08G179800, Glyma.03G139500, Glyma.04G059700,
Glyma.04G247100, Glyma.03G010900, Glyma.01G055100, Glyma.02G217100, Glyma.05G139800, Glyma.08G060500, Glyma.10G226700, Glyma.13G078100, Glyma.08G128000, Glyma.12G022600, Glyma.04G020600, Glyma.05G162700, Glyma.17G113900, Glyma.12G240300, Glyma.09G177000, Glyma.02G172600, Glyma.14G115700, Glyma.05G110200, Glyma.10G269700, Glyma.16G054100, Glyma.10G225700, Glyma.17G193300, Glyma.12G147400, Glyma.05G166400, Glyma.14G178200,
Glyma.05G160300, Glyma.20G022800, Glyma.09G061000, Glyma.06G316800, Glyma.19G026100, Glyma.03G232200, Glyma.17G134500, Glyma.13G148400, Glyma.15G232100, Glyma.08G358700, Glyma.17G032700, Glyma.13G314900, Glyma.14G146200, Glyma.09G106500, Glyma.16G154400, Glyma.06G276400, Glyma.19G084500, Glyma.15G149100, Glyma.17G141500, Glyma.09G199700, Glyma.06G298900, Glyma.03G036000, Glyma.07G142500, Glyma.01G143900, Glyma.15G223900,
Glyma.10G280800, Glyma.19G166500, Glyma.03G035000, Glyma.12G055000, Glyma.04G008600, Glyma.16G111600, Glyma.07G118100, Glyma.11G253400, Glyma.16G155100, Glyma.14G080700, Glyma.20G017900, Glyma.14G176400, Glyma.12G206300, Glyma.08G177600, Glyma.09G106400, Glyma.18G246200, Glyma.12G113100, Glyma.18G173500, Glyma.08G282900, Glyma.02G016000, Glyma.01G022600, Glyma.16G107000, Glyma.11G155500, Glyma.08G275200, Glyma.20G153000,
Glyma.16G201300, Glyma.12G044100, Glyma.11G193600, Glyma.19G112700, Glyma.09G211100, Glyma.09G260200, Glyma.18G103800, Glyma.17G111200, Glyma.06G079500, Glyma.18G196100, Glyma.18G164200, Glyma.16G042600, Glyma.10G134800, Glyma.14G176100, Glyma.02G299700, Glyma.15G003000, Glyma.02G032000, Glyma.04G110100, Glyma.07G056700, Glyma.19G159200, Glyma.04G196100, Glyma.09G055800, Glyma.04G219200, Glyma.06G223700, Glyma.02G164300,
Glyma.06G088800, Glyma.13G089600, Glyma.10G283500, Glyma.08G230900, Glyma.07G084500, Glyma.11G174500, Glyma.08G038300, Glyma.07G227500, Glyma.06G263500, Glyma.17G207500, Glyma.18G045000, Glyma.13G297600, Glyma.16G036500, Glyma.13G250200, Glyma.09G030800, Glyma.17G250200, Glyma.15G025600, Glyma.07G192900, Glyma.18G079000, Glyma.07G035200, Glyma.13G249500, Glyma.09G280700, Glyma.16G113000, Glyma.13G081100, Glyma.09G186400,
Glyma.09G129500, Glyma.06G162700, Glyma.18G233500, Glyma.10G007500, Glyma.06G138900, Glyma.09G174400, Glyma.17G232900, Glyma.08G139600, Glyma.06G248400, Glyma.11G187300, Glyma.07G186200, Glyma.18G002500, Glyma.07G151400, Glyma.07G142900, Glyma.18G252300, Glyma.17G112100, Glyma.18G197200, Glyma.19G132900, Glyma.17G156800, Glyma.06G021300, Glyma.20G200600, Glyma.14G189300, Glyma.18G144300, Glyma.19G216200, Glyma.09G249300,
Glyma.05G167700, Glyma.08G122000, Glyma.07G235300, Glyma.15G274900, Glyma.08G260500, Glyma.16G057300, Glyma.14G079400, Glyma.07G094600, Glyma.14G216400, Glyma.14G026000, Glyma.07G254700, Glyma.20G087700, Glyma.15G026100, Glyma.08G214700, Glyma.06G063200, Glyma.03G021400, Glyma.11G109400, Glyma.19G055900, Glyma.14G009300, Glyma.02G080500, Glyma.06G150700, Glyma.19G015500, Glyma.06G290600, Glyma.12G225100, Glyma.05G129800,
Glyma.02G075400, Glyma.15G136600, Glyma.13G002500, Glyma.11G172000, Glyma.20G106500, Glyma.02G009300, Glyma.20G093600, Glyma.09G147200, Glyma.19G090500, Glyma.12G010800, Glyma.17G188400, Glyma.11G248900, Glyma.17G212100, Glyma.01G176200, Glyma.09G258500, Glyma.15G210700, Glyma.15G033700, Glyma.07G052900, Glyma.20G043800, Glyma.19G131900, Glyma.01G213500, Glyma.19G091100, Glyma.04G142100, Glyma.15G049100, Glyma.08G066200,
Glyma.14G140400, Glyma.U041700, Glyma.18G220100, Glyma.01G088000, Glyma.13G187000, Glyma.04G088100, Glyma.13G060900, Glyma.01G179500, Glyma.16G073200, Glyma.16G019000, Glyma.07G235200, Glyma.15G131800, Glyma.14G024300, Glyma.11G242700, Glyma.18G180700, Glyma.08G002700, Glyma.04G182400, Glyma.06G277400, Glyma.11G040900, Glyma.20G062000, Glyma.09G212100, Glyma.09G106800, Glyma.07G017200, Glyma.06G089500, Glyma.07G060800,
Glyma.09G063000, Glyma.09G093300, Glyma.08G239500, Glyma.01G008100, Glyma.16G104500, Glyma.08G253000, Glyma.05G008100, Glyma.17G065400, Glyma.08G276900, Glyma.13G112000, Glyma.02G058000, Glyma.04G046200, Glyma.11G041400, Glyma.17G072300, Glyma.20G204700, Glyma.20G209000, Glyma.02G070600, Glyma.02G125600, Glyma.13G113900, Glyma.10G212700, Glyma.18G224300, Glyma.19G187100, Glyma.08G136700, Glyma.07G066100, Glyma.07G114600,
Glyma.05G231500, Glyma.15G122700, Glyma.07G214800, Glyma.13G200200, Glyma.13G292100, Glyma.19G161900, Glyma.03G006200, Glyma.13G179700, Glyma.15G243300, Glyma.20G112000, Glyma.13G204400, Glyma.08G092100, Glyma.03G197900, Glyma.04G082500, Glyma.10G088500, Glyma.11G085000, Glyma.12G139100, Glyma.10G252300, Glyma.18G265000, Glyma.01G118700, Glyma.01G000800, Glyma.05G166900, Glyma.06G243300, Glyma.18G069800, Glyma.13G251800,
Glyma.13G232200, Glyma.01G215400, Glyma.03G130900, Glyma.06G180200, Glyma.09G079100, Glyma.11G174300, Glyma.09G261300, Glyma.12G162200, Glyma.13G277100, Glyma.11G173400, Glyma.15G168200, Glyma.08G219100, Glyma.12G203200, Glyma.12G135600, Glyma.09G074000, Glyma.20G241400, Glyma.12G208500, Glyma.09G206200, Glyma.18G206100, Glyma.17G044400, Glyma.16G104400, Glyma.20G033100, Glyma.03G057000, Glyma.03G114800, Glyma.05G213700,
Glyma.13G345900, Glyma.09G154200, Glyma.12G163400, Glyma.18G253400, Glyma.15G067100, Glyma.09G061900, Glyma.07G131400, Glyma.20G085500, Glyma.01G124600, Glyma.07G033200, Glyma.02G171200, Glyma.12G181900, Glyma.10G081700, Glyma.12G229600, Glyma.08G030200, Glyma.04G225100, Glyma.13G357400, Glyma.12G234900, Glyma.09G068200, Glyma.01G199400, Glyma.11G141800, Glyma.10G143400, Glyma.16G025900, Glyma.02G168900, Glyma.09G019200,
Glyma.11G161000, Glyma.18G291100, Glyma.02G109900, Glyma.10G069100, Glyma.03G090700, Glyma.06G158400, Glyma.U000200, Glyma.03G160800, Glyma.09G202000, Glyma.15G109400, Glyma.01G213300, Glyma.07G005700, Glyma.06G202900, Glyma.04G121200, Glyma.09G114500, Glyma.06G047000, Glyma.11G129500, Glyma.08G070000, Glyma.05G090000, Glyma.15G257100, Glyma.18G164300, Glyma.08G245800, Glyma.11G060100, Glyma.05G215500, Glyma.01G001600,
Glyma.17G002700, Glyma.04G144000, Glyma.08G295800, Glyma.13G309300, Glyma.01G214800, Glyma.11G191400, Glyma.09G236800, Glyma.16G090600, Glyma.01G128300, Glyma.17G058800, Glyma.19G050300, Glyma.09G246600, Glyma.06G097300, Glyma.20G108500, Glyma.11G018000, Glyma.14G014100, Glyma.13G086100, Glyma.09G099200, Glyma.11G125100, Glyma.04G191900, Glyma.14G191500, Glyma.08G110600, Glyma.06G230000, Glyma.20G243100, Glyma.U040200,
Glyma.06G205800, Glyma.08G277600, Glyma.08G156900, Glyma.02G022900, Glyma.01G155700, Glyma.12G178300, Glyma.17G024400, Glyma.20G042900, Glyma.11G029500, Glyma.06G050300, Glyma.10G091600, Glyma.13G204900, Glyma.19G217800, Glyma.13G059800, Glyma.08G022000, Glyma.02G158600, Glyma.01G232300, Glyma.20G148900, Glyma.18G204600, Glyma.03G169500, Glyma.15G211300, Glyma.19G242000, Glyma.12G054400, Glyma.06G154500, Glyma.11G069000,
Glyma.08G019700, Glyma.01G204300, Glyma.10G231500, Glyma.01G118300, Glyma.11G017600, Glyma.18G167500, Glyma.13G125200, Glyma.05G163500, Glyma.10G150700, Glyma.20G174600, Glyma.18G164100, Glyma.13G181200, Glyma.07G074200, Glyma.20G106600, Glyma.13G210500, Glyma.11G107000, Glyma.18G094600, Glyma.12G022100, Glyma.13G169300, Glyma.10G064300, Glyma.15G244200, Glyma.19G219700, Glyma.06G212100, Glyma.05G163700, Glyma.20G127600,
Glyma.14G184400, Glyma.02G074900, Glyma.07G184300, Glyma.04G164200, Glyma.13G153000, Glyma.14G099300, Glyma.13G326500, Glyma.14G136300, Glyma.10G224600, Glyma.13G179500, Glyma.18G260700, Glyma.11G215900, Glyma.02G054800, Glyma.18G142700, Glyma.12G056500, Glyma.15G088600, Glyma.11G237400, Glyma.14G174100, Glyma.02G161600, Glyma.17G100000, Glyma.18G231600, Glyma.12G185100, Glyma.04G086000, Glyma.05G172300, Glyma.03G094300,
Glyma.11G077700, Glyma.05G103100, Glyma.09G242600, Glyma.17G203300, Glyma.07G119600, Glyma.05G199800, Glyma.16G151300, Glyma.20G067300, Glyma.09G235400, Glyma.01G224700, Glyma.15G150200, Glyma.08G082800, Glyma.10G291600, Glyma.11G012000, Glyma.09G192400, Glyma.12G084300, Glyma.17G067000, Glyma.18G266400, Glyma.07G082400, Glyma.04G229100, Glyma.09G198800, Glyma.09G178500, Glyma.20G172000, Glyma.09G266700, Glyma.02G231500,
Glyma.15G033800, Glyma.02G161000, Glyma.15G126800, Glyma.07G180400, Glyma.14G199800, Glyma.14G047400, Glyma.03G195600, Glyma.16G135000, Glyma.17G156900, Glyma.06G184700, Glyma.01G062300, Glyma.13G213000, Glyma.18G234900, Glyma.06G098700, Glyma.08G089200, Glyma.18G010500, Glyma.01G165600, Glyma.06G228700, Glyma.07G056000, Glyma.02G164600, Glyma.10G298000, Glyma.20G166000, Glyma.17G064800, Glyma.02G264200, Glyma.06G295000,
Glyma.04G080400, Glyma.01G238900, Glyma.11G160700, Glyma.11G136100, Glyma.17G077400, Glyma.01G143400, Glyma.05G248500, Glyma.14G183400, Glyma.15G065800, Glyma.15G138800, Glyma.04G168900, Glyma.15G152600, Glyma.16G113700, Glyma.13G365500, Glyma.04G094900, Glyma.01G008500, Glyma.04G029500, Glyma.06G089700, Glyma.18G171000, Glyma.17G055300, Glyma.04G224700, Glyma.20G007000, Glyma.12G063300, Glyma.12G088200, Glyma.06G171000,
Glyma.11G042800, Glyma.20G007300, Glyma.02G113700, Glyma.19G223600, Glyma.20G071100, Glyma.04G118000, Glyma.20G230500, Glyma.05G150200, Glyma.03G126600, Glyma.16G161500, Glyma.01G107900, Glyma.10G019700, Glyma.10G252400, Glyma.07G161600, Glyma.15G153100, Glyma.18G024500, Glyma.03G187200, Glyma.17G248000, Glyma.05G245400, Glyma.10G025000, Glyma.U030100, Glyma.07G166700, Glyma.16G026800, Glyma.02G222300, Glyma.14G130000,
Glyma.04G176800, Glyma.18G016600, Glyma.04G033400, Glyma.18G284200, Glyma.05G244200, Glyma.19G015700, Glyma.06G263300, Glyma.03G225800, Glyma.10G070200, Glyma.16G212100, Glyma.03G050800, Glyma.12G135800, Glyma.17G136900, Glyma.04G118400, Glyma.13G080900, Glyma.19G170700, Glyma.04G144200, Glyma.03G032800, Glyma.06G073700, Glyma.04G141800, Glyma.02G163400, Glyma.18G043600, Glyma.12G128100, Glyma.01G208100, Glyma.17G072700,
Glyma.09G129400, Glyma.13G197500, Glyma.18G266900, Glyma.07G256200, Glyma.12G090800, Glyma.06G049700, Glyma.12G085700, Glyma.02G304700, Glyma.19G257000, Glyma.17G205300, Glyma.11G205500, Glyma.10G134100, Glyma.06G114000, Glyma.07G198600, Glyma.18G041800, Glyma.06G267400, Glyma.16G020000, Glyma.04G118300, Glyma.03G247200, Glyma.20G041300, Glyma.08G230800, Glyma.07G071300, Glyma.19G011400, Glyma.13G129300, Glyma.03G059900,
Glyma.03G032900, Glyma.10G226400, Glyma.13G157400, Glyma.02G125400, Glyma.20G086400, Glyma.08G205600, Glyma.11G185400, Glyma.11G154600, Glyma.08G320100, Glyma.13G291600, Glyma.04G250300, Glyma.02G025000, Glyma.16G084800, Glyma.08G312300, Glyma.08G092700, Glyma.03G192500, Glyma.13G163600, Glyma.06G025100, Glyma.13G193300, Glyma.07G188300, Glyma.03G085800, Glyma.06G260100, Glyma.08G358600, Glyma.06G110500, Glyma.19G098600,
Glyma.U023100, Glyma.10G086100, Glyma.06G101100, Glyma.07G164500, Glyma.02G082000, Glyma.17G184000, Glyma.01G044100, Glyma.20G042400, Glyma.03G160600, Glyma.03G240700, Glyma.16G077800, Glyma.13G084300, Glyma.04G017000, Glyma.02G179500, Glyma.10G246300, Glyma.12G083000, Glyma.03G067500, Glyma.07G203900, Glyma.18G053100, Glyma.17G134700, Glyma.17G058400, Glyma.12G081300, Glyma.08G162400, Glyma.12G054100, Glyma.06G093100,
Glyma.13G029500, Glyma.09G231900, Glyma.16G053000, Glyma.13G113400, Glyma.15G131500, Glyma.01G055900, Glyma.04G157300, Glyma.05G176900, Glyma.14G174700, Glyma.10G093700, Glyma.14G068200, Glyma.05G188700, Glyma.19G004800, Glyma.04G191300, Glyma.14G172300, Glyma.15G001200, Glyma.U027700, Glyma.15G023200, Glyma.20G135000, Glyma.06G209300, Glyma.13G340600, Glyma.11G244100, Glyma.13G039600, Glyma.14G163500, Glyma.02G249900,
Glyma.19G051700, Glyma.05G088600, Glyma.17G053300, Glyma.16G182400, Glyma.10G238400, Glyma.18G082900, Glyma.18G065200, Glyma.19G147000, Glyma.06G228200, Glyma.06G188900, Glyma.05G057000, Glyma.16G058000, Glyma.17G027500, Glyma.06G234000, Glyma.12G163500, Glyma.18G157800, Glyma.13G279900, Glyma.15G003100, Glyma.08G127500, Glyma.12G018200, Glyma.19G193100, Glyma.19G141800, Glyma.18G256300, Glyma.07G030800, Glyma.01G181200,
Glyma.02G229400, Glyma.13G347000, Glyma.20G016600, Glyma.14G009900, Glyma.16G043200, Glyma.08G336900, Glyma.03G165900, Glyma.12G053000, Glyma.09G097000, Glyma.08G035400, Glyma.14G156900, Glyma.02G184400, Glyma.06G014900, Glyma.15G245800, Glyma.17G132800, Glyma.09G081400, Glyma.10G246700, Glyma.14G120100, Glyma.19G158100, Glyma.03G140500, Glyma.13G298100, Glyma.12G080100, Glyma.06G093500, Glyma.04G050400, Glyma.09G260900,
Glyma.15G062500, Glyma.11G028800, Glyma.13G081400, Glyma.19G147700, Glyma.07G227000, Glyma.19G054700, Glyma.18G089400, Glyma.18G024800, Glyma.20G166400, Glyma.18G277200, Glyma.10G291900, Glyma.15G064300, Glyma.16G163400, Glyma.04G172100, Glyma.13G174700, Glyma.07G197100, Glyma.04G125400, Glyma.14G199600, Glyma.10G185600, Glyma.14G206500, Glyma.13G317000, Glyma.13G264500, Glyma.15G247600, Glyma.09G160100, Glyma.09G055700,
Glyma.11G023700, Glyma.08G282200, Glyma.05G164700, Glyma.09G055400, Glyma.18G248500, Glyma.08G232400, Glyma.19G023900, Glyma.06G173800, Glyma.10G170800, Glyma.17G258400, Glyma.05G136800, Glyma.12G184100, Glyma.17G093600, Glyma.18G136600, Glyma.14G077100, Glyma.12G129500, Glyma.09G267600, Glyma.10G118500, Glyma.08G003500, Glyma.13G271500, Glyma.06G275900, Glyma.06G141800, Glyma.09G106600, Glyma.10G146000, Glyma.13G243400,
Glyma.11G149700, Glyma.07G089900, Glyma.09G198900, Glyma.06G053100, Glyma.11G215500, Glyma.10G273900, Glyma.10G261700, Glyma.01G043800, Glyma.13G232700, Glyma.01G079000, Glyma.08G003200, Glyma.13G010800, Glyma.11G134500, Glyma.17G000600, Glyma.19G038600, Glyma.01G036900, Glyma.03G249100, Glyma.05G223500, Glyma.04G194500, Glyma.18G101700, Glyma.19G257300, Glyma.09G120200, Glyma.19G178400, Glyma.01G124400, Glyma.13G181100,
Glyma.17G028800, Glyma.04G248500, Glyma.06G110300, Glyma.17G088100, Glyma.09G063500, Glyma.16G082400, Glyma.13G232100, Glyma.14G045100, Glyma.08G026800, Glyma.06G239300, Glyma.08G220500, Glyma.13G312800, Glyma.09G111700, Glyma.09G251400, Glyma.14G116400, Glyma.03G012600, Glyma.02G003200, Glyma.15G052500, Glyma.08G321000, Glyma.03G035200, Glyma.04G121000, Glyma.13G203500, Glyma.13G086000, Glyma.20G002000, Glyma.08G162800,
Glyma.12G027700, Glyma.16G131500, Glyma.07G261200, Glyma.10G011100, Glyma.18G232400, Glyma.13G341800, Glyma.18G068200, Glyma.04G144100, Glyma.01G121700, Glyma.13G148900, Glyma.18G204500, Glyma.03G154300, Glyma.09G025400, Glyma.05G077700, Glyma.04G130900, Glyma.20G074600, Glyma.18G172900, Glyma.17G166200, Glyma.13G138200, Glyma.20G138900, Glyma.02G148000, Glyma.16G022000, Glyma.19G009500, Glyma.16G024500, Glyma.17G071500,
Glyma.06G312200, Glyma.07G229400, Glyma.13G177800, Glyma.09G061700, Glyma.03G142100, Glyma.01G071500, Glyma.11G072800, Glyma.12G158600, Glyma.12G102400, Glyma.15G064600, Glyma.05G042600, Glyma.01G206600, Glyma.11G196300, Glyma.08G118900, Glyma.20G128900, Glyma.06G092500, Glyma.06G094700, Glyma.19G203800, Glyma.19G031900, Glyma.15G037500, Glyma.16G169900, Glyma.16G040600, Glyma.13G029800, Glyma.06G035000, Glyma.16G145000,
Glyma.18G028200, Glyma.16G192800, Glyma.11G125400, Glyma.13G032200, Glyma.11G164300, Glyma.15G246700, Glyma.14G151000, Glyma.14G118200, Glyma.18G227700, Glyma.05G174600, Glyma.06G284800, Glyma.10G259400, Glyma.05G195200, Glyma.11G062100, Glyma.08G174000, Glyma.17G031400, Glyma.11G167900, Glyma.18G039500, Glyma.12G080800, Glyma.07G254200, Glyma.08G007400, Glyma.18G174500, Glyma.14G028200, Glyma.05G237000, Glyma.18G163000,
Glyma.13G291300, Glyma.18G069500, Glyma.15G240700, Glyma.12G179300, Glyma.15G105500, Glyma.12G161200, Glyma.19G191500, Glyma.04G190800, Glyma.08G280300, Glyma.08G182400, Glyma.19G239600, Glyma.11G000800, Glyma.18G050700, Glyma.14G010900, Glyma.03G142800, Glyma.04G172200, Glyma.06G256100, Glyma.01G177700, Glyma.13G372500, Glyma.05G156500, Glyma.10G195200, Glyma.13G108200, Glyma.10G296200, Glyma.19G192700, Glyma.09G241100,
Glyma.10G219700, Glyma.17G175000, Glyma.20G114000, Glyma.17G116500, Glyma.10G266000, Glyma.20G073400, Glyma.04G118100, Glyma.18G049300, Glyma.17G193100, Glyma.18G000200, Glyma.01G144200, Glyma.08G114600, Glyma.02G083100, Glyma.06G252600, Glyma.04G117200, Glyma.18G282300, Glyma.08G350100, Glyma.07G266200, Glyma.19G244400, Glyma.13G263600, Glyma.13G250400, Glyma.13G365300, Glyma.05G173300, Glyma.06G088500, Glyma.15G156200,
Glyma.04G159300, Glyma.11G173300, Glyma.04G146700, Glyma.01G207100, Glyma.09G068400, Glyma.01G189400, Glyma.07G055800, Glyma.13G049200, Glyma.12G023200, Glyma.10G025800, Glyma.08G269800, Glyma.10G260800, Glyma.10G041300, Glyma.13G361500, Glyma.13G164400, Glyma.09G065000, Glyma.05G179400, Glyma.05G043900, Glyma.10G126900, Glyma.09G106700, Glyma.03G166000, Glyma.04G233200, Glyma.15G063300, Glyma.10G010000, Glyma.06G073900,
Glyma.13G315400, Glyma.09G090600, Glyma.14G185200, Glyma.17G245700, Glyma.18G150100, Glyma.03G130000, Glyma.04G248600, Glyma.12G087100, Glyma.07G049800, Glyma.15G210800, Glyma.03G029100, Glyma.01G162600, Glyma.14G087600, Glyma.07G098200, Glyma.08G285500, Glyma.09G085100, Glyma.08G137100, Glyma.09G255300, Glyma.09G193700, Glyma.17G051900, Glyma.19G036600, Glyma.19G197100, Glyma.14G142300, Glyma.01G105400, Glyma.09G106300,
Glyma.U028900, Glyma.U032400, Glyma.10G040800, Glyma.18G106800, Glyma.U024100, Glyma.10G132500, Glyma.12G096900, Glyma.06G222600, Glyma.20G211300, Glyma.05G173400, Glyma.10G273800, Glyma.01G083800, Glyma.03G229400, Glyma.13G264300, Glyma.15G124800, Glyma.03G066300, Glyma.16G158600, Glyma.06G306500, Glyma.03G247900, Glyma.08G153500, Glyma.05G172600, Glyma.13G341300, Glyma.10G259800, Glyma.17G168900, Glyma.14G091500,
Glyma.05G194900, Glyma.06G213800, Glyma.16G086000, Glyma.15G161200, Glyma.05G065400, Glyma.15G253100, Glyma.20G074700, Glyma.05G218500, Glyma.03G097500, Glyma.17G256700, Glyma.15G034000, Glyma.03G007500, Glyma.19G005700, Glyma.20G022400, Glyma.13G170000, Glyma.17G090800, Glyma.06G108700, Glyma.10G238800, Glyma.17G128000, Glyma.01G090600, Glyma.15G055100, Glyma.07G090100, Glyma.07G111700, Glyma.18G060100, Glyma.09G098400,
Glyma.02G239200, Glyma.12G125600, Glyma.14G133200, Glyma.18G214900, Glyma.10G262900, Glyma.10G075100, Glyma.04G143900, Glyma.10G267800, Glyma.03G220800, Glyma.15G234800, Glyma.19G185400, Glyma.18G251300, Glyma.01G055300, Glyma.01G111100, Glyma.14G222500, Glyma.07G116500, Glyma.17G176500, Glyma.05G044900, Glyma.17G166700, Glyma.07G242800, Glyma.16G134400, Glyma.08G042100, Glyma.10G037000, Glyma.19G097600, Glyma.09G069300,
Glyma.20G174700, Glyma.07G127700, Glyma.17G237900, Glyma.19G054300, Glyma.02G256300, Glyma.01G118900, Glyma.18G143500, Glyma.15G026200, Glyma.04G124100, Glyma.05G104600, Glyma.13G030800, Glyma.04G033500, Glyma.19G042900, Glyma.18G160000, Glyma.10G149100, Glyma.05G135200, Glyma.19G213000, Glyma.04G046800, Glyma.02G139900, Glyma.14G093900, Glyma.06G265200, Glyma.06G023400, Glyma.18G138300, Glyma.20G204800, Glyma.18G053600,
Glyma.01G183600, Glyma.14G059300, Glyma.03G155800, Glyma.20G130400, Glyma.03G157400, Glyma.09G108400, Glyma.16G212400, Glyma.08G285100, Glyma.14G173300, Glyma.09G124900, Glyma.18G017400, Glyma.18G126800, Glyma.20G076100, Glyma.12G041400, Glyma.13G130500, Glyma.08G209100, Glyma.08G107200, Glyma.15G113200, Glyma.09G087400, Glyma.08G123900, Glyma.08G262500, Glyma.08G169800, Glyma.07G236200, Glyma.12G181300, Glyma.18G080500,
Glyma.03G167100, Glyma.11G063200, Glyma.08G284500, Glyma.01G214700, Glyma.05G209600, Glyma.12G106600, Glyma.10G254400, Glyma.11G053100, Glyma.14G090400, Glyma.05G038200, Glyma.19G201300, Glyma.08G342000, Glyma.18G056400, Glyma.18G111400, Glyma.06G313500, Glyma.16G209500, Glyma.03G165600, Glyma.16G128400, Glyma.02G021800, Glyma.04G194900, Glyma.09G269900, Glyma.04G087800, Glyma.13G128200, Glyma.06G168400, Glyma.14G122500,
Glyma.08G349400, Glyma.08G083200, Glyma.01G107500, Glyma.10G018900, Glyma.02G157700, Glyma.07G056900, Glyma.09G209300, Glyma.04G095300, Glyma.05G011600, Glyma.12G095400, Glyma.11G202100, Glyma.17G211900, Glyma.10G095000, Glyma.11G051500, Glyma.12G186000, Glyma.12G056600, Glyma.10G230900, Glyma.08G329500, Glyma.01G068800, Glyma.03G245000, Glyma.06G065400, Glyma.10G286600, Glyma.03G261200, Glyma.07G083300, Glyma.18G171100,
Glyma.11G124900, Glyma.04G191500, Glyma.14G112500, Glyma.17G009400, Glyma.20G144100, Glyma.04G081600, Glyma.07G140200, Glyma.19G159100, Glyma.09G075000, Glyma.11G170400, Glyma.06G048400, Glyma.09G106900, Glyma.09G205200, Glyma.01G191300, Glyma.02G287400, Glyma.14G190500, Glyma.18G217700, Glyma.16G192600, Glyma.15G240900, Glyma.20G142800, Glyma.17G098400, Glyma.18G193300, Glyma.10G156200, Glyma.17G226900, Glyma.06G275500,
Glyma.14G096200, Glyma.06G294000, Glyma.20G090200, Glyma.02G101200, Glyma.13G313600, Glyma.20G240300, Glyma.07G036300, Glyma.11G132000, Glyma.18G067700, Glyma.U001400, Glyma.20G059100, Glyma.18G008400, Glyma.13G030300, Glyma.13G116300, Glyma.09G238500, Glyma.06G287400, Glyma.12G171900, Glyma.10G019900, Glyma.02G162800, Glyma.06G020700, Glyma.20G200200, Glyma.10G075500, Glyma.U001500, Glyma.08G117100, Glyma.07G092400,
Glyma.09G038500, Glyma.14G077800, Glyma.17G102000, Glyma.09G235500, Glyma.18G077200, Glyma.08G309300, Glyma.06G195500, Glyma.01G031200, Glyma.13G079900, Glyma.13G126200, Glyma.16G173600, Glyma.18G111100, Glyma.20G239300, Glyma.05G140700, Glyma.U028100, Glyma.18G168400, Glyma.07G020300, Glyma.09G061400, Glyma.06G084400, Glyma.16G071200, Glyma.11G129000, Glyma.14G003500, Glyma.18G190300, Glyma.13G210700, Glyma.16G177000,
Glyma.03G113800, Glyma.14G218000, Glyma.13G044600, Glyma.13G279100, Glyma.05G150300, Glyma.07G097900, Glyma.15G064400, Glyma.13G035700, Glyma.16G034700, Glyma.05G248900, Glyma.06G024700, Glyma.13G361400, Glyma.01G136600, Glyma.07G148400, Glyma.03G035900, Glyma.12G156800, Glyma.10G192200, Glyma.16G056600, Glyma.13G167400, Glyma.15G180600, Glyma.12G167300, Glyma.06G031000, Glyma.13G223300, Glyma.10G026300, Glyma.13G125900,
Glyma.20G007100, Glyma.08G336100, Glyma.U019000, Glyma.12G114800, Glyma.14G167900, Glyma.12G143800, Glyma.13G185200, Glyma.01G127200, Glyma.15G224000, Glyma.04G086800, Glyma.13G025900, Glyma.14G216900, Glyma.01G135200, Glyma.05G011300, Glyma.03G128200, Glyma.04G067900, Glyma.03G225000, Glyma.18G050100, Glyma.15G241600, Glyma.03G050500, Glyma.12G072500, Glyma.17G104200, Glyma.01G042700, Glyma.08G180300, Glyma.13G106300,
Glyma.09G211200, Glyma.16G079800, Glyma.08G301900, Glyma.19G177000, Glyma.18G015900, Glyma.20G124700, Glyma.19G098500, Glyma.03G113200, Glyma.13G267100, Glyma.07G147200, Glyma.02G054300, Glyma.10G212400, Glyma.08G339900, Glyma.06G174000, Glyma.08G234600, Glyma.19G102100, Glyma.18G015100, Glyma.03G044100, Glyma.18G140500, Glyma.16G050900, Glyma.04G127100, Glyma.02G162400, Glyma.07G168900, Glyma.13G006700, Glyma.17G176600,
Glyma.02G086000, Glyma.08G274600, Glyma.10G106900, Glyma.04G183600, Glyma.04G031900, Glyma.05G111600, Glyma.16G204900, Glyma.01G084400, Glyma.18G118000, Glyma.11G063700, Glyma.08G095100, Glyma.09G068500, Glyma.18G200300, Glyma.U015600, Glyma.20G215400, Glyma.02G100100, Glyma.08G200100, Glyma.13G119800, Glyma.17G116100, Glyma.04G026700, Glyma.08G326800, Glyma.20G134100, Glyma.18G010600, Glyma.11G124800, Glyma.08G033200,
Glyma.01G124900, Glyma.15G187400, Glyma.03G056400
